Organism: Arthrobacter yangruifuii. Proteins placed by automatic annotation (unreviewed entries).

Sub-pathway: thiamine diphosphate from thiamine phosphate
Step 1 of 1: thiamine-phosphate kinase (EC 2.7.4.16). Genes: thiL (GD627_06070, A0A5N6MR91)
  thiamine phosphate + ATP = thiamine diphosphate + ADP [RHEA:15913]

Not placed at a step:
Member: pyridoxal kinase (EC 2.7.1.35). Genes: thiD (GD627_15135, A0A5N6MEU8)
  pyridoxal + ATP = pyridoxal 5'-phosphate + ADP + H(+) [RHEA:10224]

Pathway: thiamine diphosphate biosynthesis (cofactor biosynthesis) in Arthrobacter yangruifuii.
